Organism: Daucus carota
Source: MapMan bin assignment (PLAZA 5.0)

NAD-dependent glycerol-3-phosphate dehydrogenase (2):
DCAR_003232, DCAR_020510

Glycerol-3-phosphate acyltransferase (8):
DCAR_007121, DCAR_007447, DCAR_011721, DCAR_013970, DCAR_018720, DCAR_024029, DCAR_026580, DCAR_031071

Glycerol-3-phosphate acyltransferase (1):
DCAR_015672

Lysophosphatidate acyltransferase (5):
DCAR_020472, DCAR_019504, DCAR_009039, DCAR_013581, DCAR_022098

MapMan bin: Lipid metabolism > glycerolipid biosynthesis > phosphatidate > endoplasmic reticulum phosphatidate biosynthesis
Identifier: 5.2.1.2
Parent bin: Lipid metabolism > glycerolipid biosynthesis > phosphatidate
Child terms with annotated genes: Lipid metabolism > glycerolipid biosynthesis > phosphatidate > endoplasmic reticulum phosphatidate biosynthesis > NAD-dependent glycerol-3-phosphate dehydrogenase (2); Lipid metabolism > glycerolipid biosynthesis > phosphatidate > endoplasmic reticulum phosphatidate biosynthesis > glycerol-3-phosphate acyltransferase (GPAT4-8) (8); Lipid metabolism > glycerolipid biosynthesis > phosphatidate > endoplasmic reticulum phosphatidate biosynthesis > glycerol-3-phosphate acyltransferase (GPAT9) (1); Lipid metabolism > glycerolipid biosynthesis > phosphatidate > endoplasmic reticulum phosphatidate biosynthesis > lysophosphatidate acyltransferase (LPAT) (5)
